2-deoxy-D-ribose 1-phosphate degradation in Clostridium ragsdalei P11

Class: Carbohydrate degradation. Proteins placed by automatic annotation (unreviewed entries).

Sub-pathway: D-glyceraldehyde 3-phosphate and acetaldehyde from 2-deoxy-alpha-D-ribose 1-phosphate
Step 2 of 2: deoxyribose-phosphate aldolase (EC 4.1.2.4). Genes: deoC2 (CLRAG_00530, A0A1A6B464)
  2-deoxy-D-ribose 5-phosphate = D-glyceraldehyde 3-phosphate + acetaldehyde [RHEA:12821]
